L-proline biosynthesis in Fibrella aestuarina BUZ 2

Class: Amino-acid biosynthesis. Proteins placed by automatic annotation (unreviewed entries).

Sub-pathway: L-glutamate 5-semialdehyde from L-glutamate
Step 1 of 2: glutamate 5-kinase (EC 2.7.2.11). Genes: proB (FAES_1295, I0K5A2)
  L-glutamate + ATP = L-glutamyl 5-phosphate + ADP [RHEA:14877]
Step 2 of 2: glutamate-5-semialdehyde dehydrogenase (EC 1.2.1.41). Genes: proA (FAES_1018, I0K4H6)
  L-glutamate 5-semialdehyde + phosphate + NADP(+) = L-glutamyl 5-phosphate + NADPH + H(+) [RHEA:19541]

Sub-pathway: L-proline from L-glutamate 5-semialdehyde
Step 1 of 1: pyrroline-5-carboxylate reductase (EC 1.5.1.2). Genes: proC (FAES_0487, I0K2Z5)
  L-proline + NAD(+) = (S)-1-pyrroline-5-carboxylate + NADH + 2 H(+) [RHEA:14105]
  L-proline + NADP(+) = (S)-1-pyrroline-5-carboxylate + NADPH + 2 H(+) [RHEA:14109]

Not placed at a step:
Other members. Genes: FAES_1248 (I0K555)
